Organism: Zea mays
Source: MapMan bin assignment (PLAZA 5.0)

Genes assigned to this bin (2):
- LOC100274052 (uncharacterized LOC100274052)
- LOC103651345 (D-glycerate 3-kinase, chloroplastic-like)

MapMan bin: Photosynthesis > photorespiration > glycerate kinase
Identifier: 1.3.7
Parent bin: Photosynthesis > photorespiration
